23S rRNA modification in Candidatus Methanoliparum sp. LAM-1

Genome GCF_020885915.1 (Euryarchaeota); 1 of 12 orthologous groups present.

- RlhA, 23S rRNA C2501 and tRNA U34 5'-hydroxylation protein RlhA/YrrN/YrrO (COG0826): LPC15_RS00675 (WP_229234790.1, 341 aa)
Not found in this genome: RlmE (COG0293), RlmF (COG3129), RlmH (COG1576), RlmJ (COG2961), RlmK (COG1092), RlmL (COG0116), RlmM (COG2933), RlmN (COG0820), RluA (COG0564), MrnC (COG1939), YhaM (COG3481)
